Organism: Glycomyces artemisiae. Proteins placed by automatic annotation (unreviewed entries).

Member: N-acetylmuramic acid 6-phosphate etherase (EC 4.2.1.126). Genes: murQ (B0I28_101128, A0A2T0UV49)
  N-acetyl-D-muramate 6-phosphate + H2O = N-acetyl-D-glucosamine 6-phosphate + (R)-lactate [RHEA:26410]

Pathway: N-acetylmuramate degradation (amino-sugar metabolism) in Glycomyces artemisiae.
